Pentose and glucuronate interconversions in Fusobacterium nucleatum subsp animalis 11 3 2
Subsystem of AGORA2 Fusobacterium nucleatum subsp animalis 11 3 2, a genome-scale metabolic model of Fusobacterium nucleatum subsp animalis 11 3 2, version 2.01. It holds 8 reactions and 8 genes.

1. L-arabinose isomerase, EC 5.3.1.4
   L-arabinose ⇌ L-Ribulose  (cytosol)
   Genes: HMPREF0401_RS11840

2. 2-dehydro-3-deoxygluconokinase, EC 2.7.1.178, 2.7.1.45
   2-Dehydro-3-deoxy-D-gluconate + ATP → 2-Dehydro-3-deoxy-D-gluconate 6-phosphate + ADP + H+  (cytosol)
   Genes: HMPREF0401_RS05360

3. 2-deoxy-D-gluconate 3-dehydrogenase
   2-Dehydro-3-deoxy-D-gluconate + NAD+ ⇌ 2,5-Diketo-3-deoxy-D-gluconate + H+ + NADH  (cytosol)
   Genes: WP_008693445.1

4. 2-deoxy-D-gluconate 3-dehydrogenase
   2-Deoxy-D-gluconate + NAD+ ⇌ 3-Dehydro-2-deoxy-D-gluconate + H+ + NADH  (cytosol)
   Genes: WP_008693445.1

5. L-Galactono-1,4-lactone:oxygen 3-oxidoreductase
   L-Galactono-1,4-lactone + O2 ⇌ L-ascorbate + Hydrogen peroxide + H+  (cytosol)
   Genes: HMPREF0401_RS09190

6. L-ribulose-5-phosphate 3-epimerase, EC 5.1.3.22, 5.-.-.-
   L-Ribulose 5-phosphate ⇌ L-Xylulose 5-phosphate  (cytosol)
   Genes: 457403.8.346_38.peg

7. UDPglucoseNAD+ oxidoreductase, EC 1.1.1.22
   H2O + 2 NAD+ + UDPglucose ⇌ 3 H+ + 2 NADH + UDP-D-glucuronate  (cytosol)
   Genes: HMPREF0401_RS02095

8. xylose isomerase, EC 5.3.1.5
   aldehydo-D-xylose ⇌ D-xylulose  (cytosol)
   Genes: WP_008694925.1 or HMPREF0401_RS00855

Genes: HMPREF0401_RS11840, HMPREF0401_RS05360, WP_008693445.1, HMPREF0401_RS09190, 457403.8.346_38.peg, HMPREF0401_RS02095, WP_008694925.1, HMPREF0401_RS00855